S-adenosylmethioninamine biosynthesis in Klebsiella terrigena

Class: Amine and polyamine biosynthesis. Proteins placed by automatic annotation (unreviewed entries).

Sub-pathway: S-adenosylmethioninamine from S-adenosyl-L-methionine
Step 1 of 1: adenosylmethionine decarboxylase (EC 4.1.1.50). Genes: speD (NCTC9997_05151, A0A1V2BLX7)
  S-adenosyl-L-methionine + H(+) = S-adenosyl 3-(methylsulfanyl)propylamine + CO2 [RHEA:15981]
